Organism: Carica papaya
Source: MapMan bin assignment (PLAZA 5.0)

Genes assigned to this bin (1):
- Cpa.g.sc16.181

MapMan bin: Cell cycle organisation > mitosis and meiosis > chromatin condensation > condensin II complex > component CAP-D2B
Identifier: 13.3.1.3.1
Parent bin: Cell cycle organisation > mitosis and meiosis > chromatin condensation > condensin II complex
